Organism: Streptomyces auratus AGR0001. Proteins placed by automatic annotation (unreviewed entries).

Member: ribonucleoside-diphosphate reductase (EC 1.17.4.1). Genes: SU9_023440 (A0A8B1NRM3), SU9_023445 (A0A8B1NRY7)
  a 2'-deoxyribonucleoside 5'-diphosphate + [thioredoxin]-disulfide + H2O = a ribonucleoside 5'-diphosphate + [thioredoxin]-dithiol [RHEA:23252]

Pathway: DNA replication (genetic information processing) in Streptomyces auratus AGR0001.
